MapMan bin: Phytohormone action > signalling peptides > NCRP (non-cysteine-rich-peptide) category > CLE-peptide activity > CLE-precursor polypeptide
Species: Glycine max
Database: MapMan bin assignment (MapMan store resource 533)
Identifier: 11.10.1.10.1
Parent bin: Phytohormone action > signalling peptides > NCRP (non-cysteine-rich-peptide) category > CLE-peptide activity

Genes assigned to this bin (54):
- glyma.10g154900
- LOC102668116 (CLAVATA3/ESR (CLE)-related protein 25)
- glyma.02g115000
- glyma.20g233400
- glyma.07g219600
- glyma.05g205400
- glyma.13g171400
- glyma.13g103000
- glyma.20g017800
- glyma.15g080400
- LOC112998579 (CLAVATA3/ESR (CLE)-related protein 13)
- glyma.07g235300
- glyma.03g125900
- glyma.20g185400
- LOC100809315 (CLE13 protein)
- glyma.06g221500
- glyma.02g270600
- NIC2 (CLAVATA3/ESR (CLE)-related protein NIC2)
- LOC100305911 (subtilisin CLE36-like protein)
- glyma.08g262400
- glyma.01g056400
- glyma.19g128400
- glyma.08g012300
- glyma.13g232300
- glyma.02g278000
- glyma.16g047700
- glyma.19g103800
- glyma.13g171500
- LOC102668998 (protein FON2 SPARE1)
- glyma.14g046400
- glyma.13g271600
- LOC102665619 (CLAVATA3/ESR (CLE)-related protein 13)
- LOC102669448 (protein CLAVATA 3)
- LOC100787506 (CLAVATA3/ESR (CLE)-related protein 34)
- glyma.20g042900
- glyma.20g027000
- glyma.07g204600
- NIC1 (CLAVATA3/ESR (CLE)-related protein NIC1)
- glyma.17g056000
- glyma.03g238600
- glyma.10g205100
- glyma.06g231800
- glyma.10g237100
- LOC102662349 (protein CLAVATA 3)
- RIC2 (CLE-related protein RIC2)
- LOC100790281 (CLAVATA3/ESR (CLE)-related protein 25)
- glyma.01g196700
- glyma.10g274200
- glyma.19g236000
- glyma.20g115800
- LOC112998575 (CLAVATA3/ESR (CLE)-related protein 13)
- glyma.11g045000
- glyma.14g036500
- RIC1 (CLE-related protein RIC1)
